# Taurine and hypotaurine metabolism - Yersinia frederiksenii
KEGG pathway yfr00430
Organism: Yersinia frederiksenii (Prokaryotes > Bacteria > Enterobacteria > Yersinia)
The steps and any description are KEGG's general ones. This genome's genes are matched to them by orthology.
Class: Metabolism > Metabolism of other amino acids

[Phosphate acetyltransferase-acetate kinase pathway, acetyl-CoA => acetate (module M00579, complete in this genome)]
1. Acetyl-CoA <=> Acetyl phosphate. Acetyl-CoA + Orthophosphate <=> CoA + Acetyl phosphate (R00230, EC 2.3.1.8). Catalysed by phosphate acetyltransferase: pta (AW19_1872).
2. Acetyl phosphate <=> Acetate. ATP + Acetate <=> ADP + Acetyl phosphate (R00315, EC 2.7.2.1). Catalysed by acetate kinase: ackA (AW19_1871).

[Further reactions]
  L-Cysteate => Taurine. L-Cysteate <=> Taurine + CO2 (R01682, EC 4.1.1.15). Catalysed by glutamate decarboxylase: AW19_2696.
  Taurine => 5-L-Glutamyl-taurine. (5-L-Glutamyl)-peptide + Taurine <=> Peptide + 5-L-Glutamyl-taurine (R01687, EC 2.3.2.2). Catalysed by gamma-glutamyltranspeptidase / glutathione hydrolase: ggt (AW19_2136).
  Taurine => Aminoacetaldehyde + Sulfite. Taurine + 2-Oxoglutarate + Oxygen <=> Sulfite + Aminoacetaldehyde + Succinate + CO2 (R05320, EC 1.14.11.17). Catalysed by taurine dioxygenase: tauD (AW19_3516).
  3-Sulfino-L-alanine => Hypotaurine. 3-Sulfino-L-alanine <=> Hypotaurine + CO2 (R02466, EC 4.1.1.15). Catalysed by glutamate decarboxylase: AW19_2696.

[Modules complete in this genome]
  Phosphate acetyltransferase-acetate kinase pathway, acetyl-CoA => acetate (M00579)
